Organism: Glycine max
Source: MapMan bin assignment (PLAZA 5.0)

Genes assigned to this bin (2):
- LOC100796301 (nogo-B receptor-like)
- LOC100800068 (dehydrodolichyl diphosphate synthase complex subunit NUS1)

MapMan bin: Protein modification > glycosylation > N-linked glycosylation > dolichol-phosphate biosynthesis > cis-prenyltransferase (LEW1)
Identifier: 18.1.1.1.3
Parent bin: Protein modification > glycosylation > N-linked glycosylation > dolichol-phosphate biosynthesis
